Cell wall organisation > pectin > modification and degradation > polygalacturonase activities > polygalacturonase (QRT3)
Zoysia japonica ssp. nagirizaki, MapMan bin assignment (PLAZA 5.0)

Identifier: 21.3.5.1.2
Parent bin: Cell wall organisation > pectin > modification and degradation > polygalacturonase activities

Genes assigned to this bin (2):
- Zjn_sc00023.1.g02960.1.am.mk
- Zjn_sc00004.1.g09960.1.am.mk
